Lipopolysaccharide biosynthesis in Marinobacterium iners DSM 11526

Class: Bacterial outer membrane biogenesis. Proteins placed by automatic annotation (unreviewed entries).

Member: 3-deoxy-8-phosphooctulonate synthase (EC 2.5.1.55). Genes: kdsA (SAMN02745729_11137, A0A1H4FHU5)
  D-arabinose 5-phosphate + phosphoenolpyruvate + H2O = 3-deoxy-alpha-D-manno-2-octulosonate-8-phosphate + phosphate [RHEA:14053]
Member: Kdo2-lipid IVA acyltransferase (EC 2.3.1.241). Genes: lpxL (SAMN02745729_10667, A0A1H4DF61)
  an alpha-Kdo-(2->4)-alpha-Kdo-(2->6)-lipid IVA + a fatty acyl-[ACP] = an alpha-Kdo-(2->4)-alpha-Kdo-(2->6)-(acyl)-lipid IVA + holo-[ACP] [RHEA:69396]
